# Pyruvate metabolism - Candidatus Bipolaricaulis sibiricus
KEGG pathway bih00620
Organism: Candidatus Bipolaricaulis sibiricus (Prokaryotes > Bacteria > Bacteria incertae sedis > Bipolaricaulis)
Genes are placed on KEGG's reference pathway by orthology. The organism may not use every step.
Class: Metabolism > Carbohydrate metabolism

## Reactions
* Pyruvate <=> Acetyl-CoA. 2 Reduced ferredoxin + Acetyl-CoA + CO2 + 2 H+ <=> 2 Oxidized ferredoxin + Pyruvate + CoA (R01196, EC 1.2.7.1, 1.2.7.11). Catalysed by pyruvate ferredoxin oxidoreductase alpha subunit: BIP78_1391; pyruvate ferredoxin oxidoreductase beta subunit: BIP78_1390; pyruvate ferredoxin oxidoreductase delta subunit: BIP78_1392; 2-oxoglutarate/2-oxoacid ferredoxin oxidoreductase subunit alpha: BIP78_0143, BIP78_0190, BIP78_1132, BIP78_1369; 2-oxoglutarate/2-oxoacid ferredoxin oxidoreductase subunit beta: BIP78_0141, BIP78_0191, BIP78_1131, BIP78_1370.
* Enzyme N6-(dihydrolipoyl)lysine <=> Enzyme N6-(lipoyl)lysine. Enzyme N6-(dihydrolipoyl)lysine + NAD+ <=> Enzyme N6-(lipoyl)lysine + NADH + H+ (R07618, EC 1.8.1.4). Catalysed by dihydrolipoyl dehydrogenase: BIP78_1474.
* Pyruvate <=> Phosphoenolpyruvate. ATP + Pyruvate + Orthophosphate <=> AMP + Phosphoenolpyruvate + Diphosphate (R00206, EC 2.7.9.1). Catalysed by pyruvate, orthophosphate dikinase: BIP78_0956.
* Phosphoenolpyruvate => Pyruvate. ATP + Pyruvate <=> ADP + Phosphoenolpyruvate (R00200, EC 2.7.1.40). Catalysed by pyruvate kinase: BIP78_0079.
* Acetate <=> Acetyl-CoA. ATP + Acetate + CoA <=> ADP + Acetyl-CoA + Orthophosphate (R00229, EC 6.2.1.13). Catalysed by acetate---CoA ligase (ADP-forming): BIP78_0498.
* Acetate <=> Acetyl adenylate. ATP + Acetate <=> Diphosphate + Acetyl adenylate (R00316, EC 6.2.1.1). Catalysed by acetyl-CoA synthetase: BIP78_0223, BIP78_1545.
* Acetyl adenylate <=> Acetyl-CoA. Acetyl adenylate + CoA <=> AMP + Acetyl-CoA (R00236, EC 6.2.1.1). Catalysed by acetyl-CoA synthetase: BIP78_0223, BIP78_1545.
* Acetyl-CoA => Acetoacetyl-CoA. 2 Acetyl-CoA <=> CoA + Acetoacetyl-CoA (R00238, EC 2.3.1.9). Catalysed by acetyl-CoA C-acetyltransferase: BIP78_0843.
* (S)-Malate <=> Pyruvate. (S)-Malate + NAD+ <=> Pyruvate + CO2 + NADH + H+ (R00214, EC 1.1.1.38). Catalysed by malate dehydrogenase (oxaloacetate-decarboxylating): BIP78_0138.
* Pyruvate => Oxaloacetate. ATP + Pyruvate + HCO3- <=> ADP + Orthophosphate + Oxaloacetate (R00344, EC 6.4.1.1). Catalysed by pyruvate carboxylase subunit B: BIP78_0522.
* Oxaloacetate <=> Phosphoenolpyruvate. ATP + Oxaloacetate <=> ADP + Phosphoenolpyruvate + CO2 (R00341, EC 4.1.1.49). Catalysed by phosphoenolpyruvate carboxykinase (ATP): BIP78_1463.
* Phosphoenolpyruvate => Pyruvate. Nucleoside triphosphate + Pyruvate <=> NDP + Phosphoenolpyruvate (R02320, EC 2.7.1.40). Catalysed by pyruvate kinase: BIP78_0079.
* Oxaloacetate => Pyruvate. Oxaloacetate + 2 Sodium cation <=> Pyruvate + CO2 + 2 Sodium cation (R12212, EC 7.2.4.2). Catalysed by oxaloacetate decarboxylase (Na+ extruding) subunit gamma: BIP78_0523; carboxybiotin decarboxylase: BIP78_0521.
* (S)-Malate <=> Fumarate. (S)-Malate <=> Fumarate + H2O (R01082, EC 4.2.1.2). Catalysed by fumarate hydratase subunit alpha: BIP78_0140; fumarate hydratase subunit beta: BIP78_0139.
* (R)-S-Lactoylglutathione => (R)-Lactate. (R)-S-Lactoylglutathione + H2O <=> Glutathione + (R)-Lactate (R01736, EC 3.1.2.6). Catalysed by hydroxyacylglutathione hydrolase: BIP78_0937.
